Organism: Solanum tuberosum
Source: MapMan bin assignment (Mercator4 v7, UniTato)

Genes assigned to this bin (5):
Soltu.DM.07G002370, Soltu.DM.12G027770, Soltu.DM.07G002400, Soltu.DM.06G019580, Soltu.DM.07G022350

MapMan bin: Nutrient uptake > iron uptake > iron homeostasis > regulatory protein *(TMN11)
Identifier: 25.4.4.3
Parent bin: Nutrient uptake > iron uptake > iron homeostasis
